Galactose metabolism in Edaphochlamys debaryana

Class: Carbohydrate metabolism. Proteins placed by automatic annotation (unreviewed entries).

Member: UDP-glucose 4-epimerase (EC 5.1.3.2). Genes: HYH03_001993 (A0A836C609)
  UDP-alpha-D-glucose = UDP-alpha-D-galactose [RHEA:22168]
Other members. Genes: HYH03_005416 (A0A835YFD9)
